Vesicle trafficking > exocytic trafficking > Exocyst complex > component SEC3
Helianthus annuus, MapMan bin assignment (PLAZA 5.0)

Identifier: 22.5.1.2
Parent bin: Vesicle trafficking > exocytic trafficking > Exocyst complex

Genes assigned to this bin (3):
- HanXRQChr02g0045841
- HanXRQChr09g0268391
- HanXRQChr16g0507961
